Organism: Pseudomonas wadenswilerensis. Proteins placed by automatic annotation (unreviewed entries).

Other members. Genes: CCOS864_05075 (A0A380T7S7)

Pathway: glycosylphosphatidylinositol-anchor biosynthesis (glycolipid biosynthesis) in Pseudomonas wadenswilerensis.
